Protein modification > phosphorylation > CMGC kinase superfamily > CK-II kinase > regulatory beta subunit
Cyanidioschyzon merolae, MapMan bin assignment (Mercator4 X4, Ensembl Plants 39)

Identifier: 18.8.3.9.2
Parent bin: Protein modification > phosphorylation > CMGC kinase superfamily > CK-II kinase

Genes assigned to this bin (1):
- CYME_CMM005C (probable protein kinase CK2 regulatory subunit CK2B1)
